# Arginine biosynthesis - Moraxella nasibovis
KEGG pathway mnj00220
Organism: Moraxella nasibovis (Prokaryotes > Bacteria > other Gammaproteobacteria > Moraxella)
Projected from a reference pathway through KEGG orthologs, so not all of it need apply to this organism.
Class: Metabolism > Amino acid metabolism

Ornithine biosynthesis, glutamate => ornithine (module M00028, complete in this genome)
(1) L-Glutamate => N-Acetyl-L-glutamate. Acetyl-CoA + L-Glutamate <=> CoA + N-Acetyl-L-glutamate (R00259, EC 2.3.1.1). Catalysed by glutamate N-acetyltransferase / amino-acid N-acetyltransferase: argJ (LU290_05905); amino-acid N-acetyltransferase: argA (LU290_09695).
(2) N-Acetyl-L-glutamate => N-Acetyl-L-glutamate 5-phosphate. ATP + N-Acetyl-L-glutamate <=> ADP + N-Acetyl-L-glutamate 5-phosphate (R02649, EC 2.7.2.8). Catalysed by acetylglutamate kinase: argB (LU290_02990).
(3) N-Acetyl-L-glutamate 5-phosphate => N-Acetyl-L-glutamate 5-semialdehyde. N-Acetyl-L-glutamate 5-semialdehyde + Orthophosphate + NADP+ <=> N-Acetyl-L-glutamate 5-phosphate + NADPH + H+ (R03443, EC 1.2.1.38). Catalysed by N-acetyl-gamma-glutamyl-phosphate reductase: argC (LU290_04080).
(4) N-Acetyl-L-glutamate 5-semialdehyde => N-Acetylornithine. N-Acetylornithine + 2-Oxoglutarate <=> N-Acetyl-L-glutamate 5-semialdehyde + L-Glutamate (R02283, EC 2.6.1.11). Catalysed by acetylornithine/N-succinyldiaminopimelate aminotransferase: LU290_06170.
(5) N-Acetylornithine <=> L-Ornithine. N-Acetylornithine + L-Glutamate <=> L-Ornithine + N-Acetyl-L-glutamate (R02282, EC 2.3.1.35). Catalysed by glutamate N-acetyltransferase / amino-acid N-acetyltransferase: argJ.

Arginine biosynthesis, ornithine => arginine (module M00844, complete in this genome)
(1) Carbamoyl phosphate + L-Ornithine => L-Citrulline. Carbamoyl phosphate + L-Ornithine <=> Orthophosphate + L-Citrulline (R01398, EC 2.1.3.3). Catalysed by ornithine carbamoyltransferase: argF (LU290_04605).
(2) L-Citrulline + L-Aspartate => N-(L-Arginino)succinate. ATP + L-Citrulline + L-Aspartate <=> AMP + Diphosphate + N-(L-Arginino)succinate (R01954, EC 6.3.4.5). Catalysed by argininosuccinate synthase: argG (LU290_02660).
(3) N-(L-Arginino)succinate => L-Arginine + Fumarate. N-(L-Arginino)succinate <=> Fumarate + L-Arginine (R01086, EC 4.3.2.1). Catalysed by argininosuccinate lyase: argH (LU290_10345).

Ornithine-ammonia cycle (module M00978, partly present)
(1) Ammonia => L-Glutamine. ATP + L-Glutamate + Ammonia <=> ADP + Orthophosphate + L-Glutamine (R00253, EC 6.3.1.2). Catalysed by glutamine synthetase: glnA (LU290_04255), glnA (LU290_08150).
(2) L-Glutamine => Carbamoyl phosphate. 2 ATP + L-Glutamine + HCO3- + H2O <=> 2 ADP + Orthophosphate + L-Glutamate + Carbamoyl phosphate (R00575, EC 6.3.5.5). Catalysed by carbamoyl-phosphate synthase large subunit: carB (LU290_06820); carbamoyl-phosphate synthase small subunit: carA (LU290_06835).
(3) Carbamoyl phosphate => L-Citrulline. Reaction R01398 (argF), as in step 1 of module M00844.
(4) L-Citrulline => N-(L-Arginino)succinate. Reaction R01954 (argG), as in step 2 of module M00844.
(5) N-(L-Arginino)succinate => L-Arginine. Reaction R01086 (argH), as in step 3 of module M00844.
(6) L-Arginine => CO2 + Ammonia. Reaction R13308. No gene is listed for this step.

Further reactions
* L-Glutamate <=> Ammonia. L-Glutamate + NAD+ + H2O <=> 2-Oxoglutarate + Ammonia + NADH + H+ (R00243, EC 1.4.1.2). Catalysed by glutamate dehydrogenase: LU290_04565.
* L-Glutamate <=> Ammonia. L-Glutamate + NADP+ + H2O <=> 2-Oxoglutarate + Ammonia + NADPH + H+ (R00248, EC 1.4.1.4). Catalysed by glutamate dehydrogenase (NADP+): gdhA (LU290_08315).
* L-Glutamine => Ammonia. L-Glutamine + H2O <=> L-Glutamate + Ammonia (R00256, EC 6.3.5.5). Catalysed by carbamoyl-phosphate synthase large subunit: carB; carbamoyl-phosphate synthase small subunit: carA.
* 2-Oxoglutarate => L-Glutamate. L-Alanine + 2-Oxoglutarate <=> Pyruvate + L-Glutamate (R00258, EC 2.6.1.2). Catalysed by alanine-synthesizing transaminase: LU290_03945.

Modules complete in this genome
* Ornithine biosynthesis, glutamate => ornithine (M00028)
* Arginine biosynthesis, ornithine => arginine (M00844)
